EMBL GEMs Idiomarina indica CGMCC 1 10824: Anaplerotic Reactions
Organism: Idiomarina indica CGMCC 1 10824
4 reactions and 6 genes.
The model file names no subsystems; reactions are grouped by the subsystem or pathway that their identifiers have in BiGG, VMH, KEGG or MetaCyc, so a group may be only a fragment of its pathway.

- L-Malate + NAD+ => CO2 + NADH + Pyruvate in the cytosol. Malic enzyme (NAD) (EC 1.1.1.39), encoded by WP_092593372.1 or WP_092593473.1.
- H2O + Diphosphate => H+ + 2 Phosphate in the cytosol. Inorganic diphosphatase (EC 3.6.1.1), encoded by WP_092590935.1 or WP_092593515.1 or WP_092593610.1.
- H2O + Inorganic triphosphate => H+ + Phosphate + Diphosphate in the cytosol. Inorganic triphosphatase (EC 3.6.1.25), encoded by WP_092590935.1 or WP_092593515.1.
- ATP + Oxaloacetate => ADP + CO2 + Phosphoenolpyruvate in the cytosol. Phosphoenolpyruvate carboxykinase (EC 4.1.1.49), encoded by WP_092592930.1.